# Lysinibacillus canaveralius 3P01SB

Carbohydrate-active enzymes of this genome, by CAZy family (locus or protein name [GenBank protein]).
Taxonomy ID: 3132284
Lineage: cellular organisms; Bacteria; Bacillati; Bacillota; Bacilli; Caryophanales; Bacillaceae; Lysinibacillus
Glycoside Hydrolases (GH) in 10 proteins; GlycosylTransferases (GT) in 31 proteins; Polysaccharide Lyases (PL) in 1 proteins; Carbohydrate Esterases (CE) in 6 proteins; Carbohydrate-Binding Modules (CBM) in 13 proteins

GH13 (1): AA0Y26_02960 [XNQ11267.1]
GH23 (1): AA0Y26_03075 [XNQ11288.1]
GH28 (1): AA0Y26_17850 [XNQ09840.1]
GH73 (2): AA0Y26_02600 [XNQ11197.1]; AA0Y26_19800 [XNQ10187.1]
GH105 (1): AA0Y26_17825 [XNQ13029.1]
GH126 (1): AA0Y26_00610 [XNQ10861.1]
GHnc (1): AA0Y26_10150 [XNQ12618.1]
GT1 (1): AA0Y26_10550 [XNQ12691.1]
GT2 (5): AA0Y26_04895 [XNQ11634.1]; AA0Y26_13615 [XNQ09086.1]; AA0Y26_00605 [XNQ10860.1]; AA0Y26_00025 [XNQ10753.1]; AA0Y26_20980 [XNQ10402.1]
GT2+GT2 (1): AA0Y26_07260 [XNQ12076.1]
GT4 (12): AA0Y26_07005 [XNQ12028.1]; AA0Y26_02615 [XNQ11200.1]; AA0Y26_05040 [XNQ11662.1]; AA0Y26_05020 [XNQ11658.1]; AA0Y26_21090 [XNQ10424.1]; AA0Y26_04940 [XNQ11642.1]; AA0Y26_04940 [XNQ11642.1]; AA0Y26_06015 (BshA) [XNQ11848.1]; AA0Y26_06015 (BshA) [XNQ11848.1]; AA0Y26_05025 [XNQ11659.1]; AA0Y26_05025 [XNQ11659.1]; AA0Y26_04965 [XNQ11647.1]
GT26 (1): AA0Y26_02440 [XNQ11168.1]
GT28 (3): AA0Y26_12400 [XNQ08860.1]; AA0Y26_12400 [XNQ08860.1]; AA0Y26_19540 [XNQ10136.1]
GT51 (5): AA0Y26_13570 [XNQ09078.1]; AA0Y26_16925 [XNQ09670.1]; AA0Y26_02080 [XNQ11099.1]; AA0Y26_02080 [XNQ11099.1]; AA0Y26_16270 [XNQ09586.1]
GT119 (7): AA0Y26_20650 [XNQ10337.1]; AA0Y26_17970 [XNQ09863.1]; AA0Y26_03835 [XNQ11431.1]; AA0Y26_04045 (FtsW) [XNQ12892.1]; AA0Y26_04045 (FtsW) [XNQ12892.1]; AA0Y26_09005 [XNQ12406.1]; AA0Y26_09005 [XNQ12406.1]
GTnc (3): AA0Y26_04960 [XNQ11646.1]; AA0Y26_01600 [XNQ11012.1]; AA0Y26_02805 (PseG) [XNQ11237.1]
PL1 (1): AA0Y26_22215 [XNQ10627.1]
CE4 (7): AA0Y26_01360 [XNQ10966.1]; AA0Y26_19550 [XNQ10138.1]; AA0Y26_12245 [XNQ08829.1]; AA0Y26_18010 [XNQ09868.1]; AA0Y26_19280 [XNQ13043.1]; AA0Y26_19280 [XNQ13043.1]; AA0Y26_05130 [XNQ11680.1]
CBM32 (1): AA0Y26_02515 [XNQ11182.1]
CBM50 (8): AA0Y26_11035 [XNQ12779.1]; AA0Y26_14945 (SafA) [XNQ09341.1]; AA0Y26_01135 [XNQ10924.1]; AA0Y26_22070 (SafA) [XNQ13055.1]; AA0Y26_17400 [XNQ09758.1]; AA0Y26_22260 [XNQ10636.1]; AA0Y26_22260 [XNQ10636.1]; AA0Y26_05740 [XNQ11796.1]
CBM50+CBM50 (4): AA0Y26_22095 [XNQ10605.1]; AA0Y26_02640 [XNQ11205.1]; AA0Y26_02640 [XNQ11205.1]; AA0Y26_15230 [XNQ09396.1]
CBM50+CBM50+CBM50+GH18 (1): AA0Y26_07340 [XNQ12091.1]
CBM50+CBM50+GH18 (1): AA0Y26_20380 [XNQ10298.1]